Cell cycle organisation > mitosis and meiosis > meiotic recombination > meiotic initiation
Petunia axillaris, MapMan bin assignment (PLAZA 5.0)

Identifier: 13.3.5.1
Parent bin: Cell cycle organisation > mitosis and meiosis > meiotic recombination
Child terms with annotated genes: Cell cycle organisation > mitosis and meiosis > meiotic recombination > meiotic initiation > regulatory protein (DYAD/SWI1) (1); Cell cycle organisation > mitosis and meiosis > meiotic recombination > meiotic initiation > transcription factor (MMD1/DUET) (2); Cell cycle organisation > mitosis and meiosis > meiotic recombination > meiotic initiation > homolog pairing factor (ASY1) (1); Cell cycle organisation > mitosis and meiosis > meiotic recombination > meiotic initiation > chromosome axis protein (ASY3) (1); Cell cycle organisation > mitosis and meiosis > meiotic recombination > meiotic initiation > chromosome axis protein (ASY4) (1)

Cell cycle organisation > mitosis and meiosis > meiotic recombination > meiotic initiation > regulatory protein (DYAD/SWI1) (1):
Peaxi162Scf00271g00835

Cell cycle organisation > mitosis and meiosis > meiotic recombination > meiotic initiation > transcription factor (MMD1/DUET) (2):
Peaxi162Scf00124g01724, Peaxi162Scf00274g00853

Cell cycle organisation > mitosis and meiosis > meiotic recombination > meiotic initiation > homolog pairing factor (ASY1) (1):
Peaxi162Scf00128g01233

Cell cycle organisation > mitosis and meiosis > meiotic recombination > meiotic initiation > chromosome axis protein (ASY3) (1):
Peaxi162Scf00309g00625

Cell cycle organisation > mitosis and meiosis > meiotic recombination > meiotic initiation > chromosome axis protein (ASY4) (1):
Peaxi162Scf00736g00427
